Protoporphyrin-IX biosynthesis in Mycobacterium heckeshornense

Class: Porphyrin-containing compound metabolism. Proteins placed by automatic annotation (unreviewed entries).

Sub-pathway: 5-aminolevulinate from L-glutamyl-tRNA(Glu)
Step 1 of 2: glutamyl-tRNA reductase (EC 1.2.1.70). Genes: hemA (MHEC_42460, A0A2G8BJE6)
  (S)-4-amino-5-oxopentanoate + tRNA(Glu) + NADP(+) = L-glutamyl-tRNA(Glu) + NADPH + H(+) [RHEA:12344]
Step 2 of 2: glutamate-1-semialdehyde 2,1-aminomutase (EC 5.4.3.8). Genes: hemL (MHEC_42300, A0A2G8BJY9)
  (S)-4-amino-5-oxopentanoate = 5-aminolevulinate [RHEA:14265]

Sub-pathway: coproporphyrinogen-III from 5-aminolevulinate
Step 1 of 4: porphobilinogen synthase (EC 4.2.1.24). Genes: hemB (MHEC_42430, A0A2G8BJS1)
  2 5-aminolevulinate = porphobilinogen + 2 H2O + H(+) [RHEA:24064]
Step 4 of 4: uroporphyrinogen decarboxylase (EC 4.1.1.37). Genes: hemE (MHEC_31810, A0A7R7GVA4)
  uroporphyrinogen III + 4 H(+) = coproporphyrinogen III + 4 CO2 [RHEA:19865]
